(S)-allantoin degradation in Sinorhizobium glycinis

Class: Nitrogen metabolism. Proteins placed by automatic annotation (unreviewed entries).

Member: ureidoglycolate lyase (EC 4.3.2.3). Genes: allA (AU381_20775, A0A178XNR9), allA (AU381_26990, A0A178Y6Q1)
  (S)-ureidoglycolate = urea + glyoxylate [RHEA:11304]
